A KEGG organism pathway
Organism: Sinorhizobium fredii HH103 (Prokaryotes > Bacteria > Alphaproteobacteria > Sinorhizobium)
The steps and any description are KEGG's general ones. This genome's genes are matched to them by orthology.

[Reactions]
L-Glutamate => L-Glutamyl 5-phosphate. ATP + L-Glutamate <=> ADP + L-Glutamyl 5-phosphate (R00239, EC 2.7.2.11). Catalysed by glutamate 5-kinase: proB (SFHH103_03200).
L-Glutamyl 5-phosphate => L-Glutamate 5-semialdehyde. L-Glutamate 5-semialdehyde + Orthophosphate + NADP+ <=> L-Glutamyl 5-phosphate + NADPH + H+ (R03313, EC 1.2.1.41). Catalysed by glutamate-5-semialdehyde dehydrogenase: proA (SFHH103_03201).

[Compounds on the reference map, across all species]
CoA; L-Glutamate; Malonyl-CoA; L-Proline; Pantetheine; Pantetheine 4'-phosphate; L-Glutamate 5-semialdehyde; L-Glutamyl 5-phosphate; (S)-1-Pyrroline-5-carboxylate; Thienamycin; (5R)-Carbapen-2-em-3-carboxylate; Epithienamycin E; (2S,5S)-trans-Carboxymethylproline; (3S,5S)-Carbapenam-3-carboxylic acid; 8-Dehydroxythienamycin; Northienamycin; PS-5; OA-6129 B1; OA-6129 B2; N-Acetylthienamycin; Epithienamycin F; OA-6129 A; OA-6129 C; MM 4550; Deacetylepithienamycin F; C20818; C20819; 2,3-Dihydrothienamycin; C20821; C20822; C20823; (2R,3R,5R)-2-(S-Pantetheinyl)-carbapenam-3-carboxylate; (2R,3R,5S,6R)-6-(Methyl)-2-(S-pantetheinyl)-carbapenam-3-carboxylate; (2R,3R,5S,6R)-6-(Ethyl)-2-(S-pantetheinyl)-carbapenam-3-carboxylate; C23073

Name of this pathway: Carbapenem biosynthesis - Sinorhizobium fredii HH103
KEGG pathway sfh00332
Class: Metabolism > Biosynthesis of other secondary metabolites

Carbapenems are broad-spectrum beta-lactam antibiotics, which are often considered as the antibiotics of last resort. A naturally occurring carbapenem, thienamycin, was first discovered in Streptomyces cattleya. This diagram shows how a simple carbapenem, carbapenem-3-carboxylate, is synthesized from malonyl-CoA and pyrroline-5-carboxylate. For structurally complex carbapenems, such as thienamycin, olivanic acid, epi-thienamycin and carbapenems of the OA-6129 group, uncertainty remains about the mechanism and timing for the inversion of the C-5 carbapenam bridgehead, the desaturation of the C-2/C-3 bond and the attachment of the C-2 and C-6 side chains.

[Related pathways]
Arginine and proline metabolism
